# Glycerol Metabolism V (Glycerophosphoserine) (PW552016)

Organism: Escherichia coli (strain K12)
Category: Metabolic
Propagated by homology from PW000918

## Summary
Glycerol metabolism starts with glycerol is introduced into the cytoplasm through a glycerol channel GlpF Glycerol is then phosphorylated through an ATP mediated glycerol kinase resulting in a Glycerol 3-phosphate. This compound can also be obtained through glycerophosphoserine reacting with water through a glycerophosphoryl diester phosphodiesterase producing a benzyl alcohol, a hydrogen ion and a glycerol 3-phosphate or the campound can be introduced into the cytoplasm through a glycerol-3-phosphate:phosphate antiporter. Glycerol 3-phosphate is then metabolized into a dihydroxyacetone phosphate in both aerobic or anaerobic conditions. In anaerobic conditions the metabolism is done through the reaction of glycerol 3-phosphate with a menaquinone mediated by a glycerol-3-phosphate dehydrogenase protein complex. In aerobic conditions, the metabolism is done through the reaction of glycerol 3-phosphate with ubiquinone mediated by a glycerol-3-phosphate dehydrogenase [NAD(P]+]. Dihydroxyacetone phosphate is then introduced into the fructose metabolism by turning a dihydroxyacetone into an isomer through a triosephosphate isomerase resulting in a D-glyceraldehyde 3-phosphate which in turn reacts with a phosphate through a NAD dependent Glyceraldehyde 3-phosphate dehydrogenase resulting in a glyceric acid 1,3-biphosphate. This compound is desphosphorylated by a phosphoglycerate kinase resulting in a 3-phosphoglyceric acid.This compound in turn can either react with a 2,3-bisphosphoglycerate-independent phosphoglycerate mutase or a 2,3-bisphosphoglycerate-independent phosphoglycerate mutase resulting in a 2-phospho-D-glyceric acid. This compound interacts with an enolase resulting in a phosphoenolpyruvic acid and water. Phosphoenolpyruvic acid can react either through a AMP driven phosphoenoylpyruvate synthase or a ADP driven pyruvate kinase protein complex resulting in a pyruvic acid. Pyruvic acid reacts with CoA through a NAD driven pyruvate dehydrogenase complex resulting in a carbon dioxide and a Acetyl-CoA which gets incorporated into the TCA cycle pathway.

## Proteins
Aquaporin Z (aqpZ, P60844); 6-phosphofructokinase I  (pfkA, P0A796); 1-phosphofructokinase (fruK, P0AEW9); ATP-dependent DNA helicase rep (rep, P09980); Pyruvate kinase II (pykA, P21599); Pyruvate kinase I (pykF, P0AD61); Protein ushA (ushA, P07024); Aerobic glycerol-3-phosphate dehydrogenase (glpD, P13035); Protein FixC (fixC, P68644); Glycolate oxidase iron-sulfur subunit (glcF, P52074); Phosphoglucosamine mutase (glmM, P31120); Xylulose kinase (xylB, P09099); Phosphomannomutase (cpsG, P24175); D-tagatose-1,6-bisphosphate aldolase subunit gatY (gatY, P0C8J6); D-erythrose-4-phosphate dehydrogenase (epd, P0A9B6); 3-deoxy-manno-octulosonate cytidylyltransferase (kdsB, P04951); Phosphoenolpyruvate-protein phosphotransferase (ptsI, P08839); Phosphocarrier protein HPr (ptsH, P0AA04); PTS system N-acetylglucosamine-specific EIICBA component (nagE, P09323)

## Compounds and other labels in the diagram
2-Phospho-D-glyceric acid; 3-Phosphoglyceric acid; Acetyl-CoA; Adenosine diphosphate; Adenosine monophosphate; Adenosine triphosphate; Benzyl alcohol; Calcium; Carbon dioxide; Coenzyme A; D-Glyceraldehyde 3-phosphate; Dihydroxyacetone phosphate; Fructose 1,6-bisphosphate; Fructose 6-phosphate; Glyceric acid 1,3-biphosphate; Glycerol; Glycerol 3-phosphate;  glycerophosphoserine; Hydrogen Ion; Magnesium; Menaquinol 8; menaquinone-8; NAD; NADH; Phosphate; Phosphoenolpyruvic acid; Protein; Pyruvic acid; Ubiquinol-1; Ubiquinone-1; Water; β-D-Glucose 6-phosphate

## Reactions among these elements
1. Phosphoenolpyruvic acid + Adenosine diphosphate + Hydrogen Ion => Adenosine triphosphate + Pyruvic acid; catalysed by pyruvate kinase (pykF, pykA)
2. NAD + Coenzyme A + Pyruvic acid => Acetyl-CoA + Carbon dioxide + NADH
3. Fructose 1,6-bisphosphate + Water => Fructose 6-phosphate + Phosphate; catalysed by fructose-1,6-bisphosphatase (yggF), Fructose-1,6-bisphosphatase 1 (fbp)
4. Fructose 6-phosphate + Adenosine triphosphate => Fructose 1,6-bisphosphate + Adenosine diphosphate + Hydrogen Ion; catalysed by 6-phosphofructokinase-1 (pfkA, pfkB)